Canonical and non-canonical TGF-B signaling
Organism: Bos taurus. WikiPathways WP3874.
This pathway was inferred from Homo sapiens pathway WP3874.gpml (WP3874_r141036) with a 100.0% conversion rate.
Classified as: trabecular meshwork cell; Bone morphogenetic proteins signaling pathway; primary angle-closure glaucoma

This pathway is modeled after Figure 9 in the article "Gremlin utilizes canonical and non-canonical TGFB signaling to induce lysyl oxidase (LOX) genes in human trabecular meshwork cells". Gremlin is enables the TGF-B signaling pathways to oversee LOX and LOXL proteins and also demonstrates that the non-canonical JNK1/2 complex, canonical SMAD, and P38 signaling pathways are involved in this pathway. TGF-B signaling is possible through Gremlin's ability to bock the BMP signaling pathway which inhibits TGF-B receptors.

Proteins on this pathway have targeted assays available via the CPTAC Assay Portal

How the pathway is wired:
- GREM1 leads to TGFB1
- TGFB1 binds TGFBR2:TGFBR1 complex
- TGFBR2:TGFBR1 complex leads to SMAD4:SMAD3 {P}:SMAD2 {P} complex
- TGFBR2:TGFBR1 complex leads to MAPK9 {P}:MAPK8 {P} complex
- TGFBR2:TGFBR1 complex leads to MAPK14 {P}
- SMAD4:SMAD3 {P}:SMAD2 {P} complex leads to (LOXL4, LOXL2, LOXL1, LOX)
- (LOXL4, LOXL2, LOXL1, LOX) leads to (LOXL4, LOXL2, LOX, LOXL1)
- MAPK9 {P}:MAPK8 {P} complex leads to (LOX, LOXL1)
- (LOX, LOXL1) leads to (LOX, LOXL1)
- MAPK14 {P} leads to (LOXL1, LOXL4)
- (LOXL1, LOXL4) leads to (LOXL1, LOXL4)
- BMP1 inhibits TGFBR2
- BMP1 binds BMPR2

Members (17): SMAD4, BMPR2, MAPK14, SMAD3, LOXL4, BMP1, LOXL2, LOXL1, GREM1, LOX, MAPK9, MAPK8, TGFBR2, SMAD2, TGFBR1, BMPR1A, TGFB1

Diagram labels: Trabecular meshwork cell; Nucleus
References:
- Sethi A et al. (2013) Gremlin utilizes canonical and non-canonical TGFβ signaling to induce lysyl oxidase (LOX) genes in human trabecular meshwork cells. Exp Eye Res. PMID 23748100